Organism: Labedaea rhizosphaerae. Proteins placed by automatic annotation (unreviewed entries).

Other members. Genes: prcB (EV186_108392, A0A4R6RYF1), pafA (EV186_108395, A0A4R6RYG5), prcA (EV186_108393, A0A4R6RYI4), pup (EV186_108391, A0A4V3CXZ6)

Pathway: proteasomal Pup-dependent pathway (protein degradation) in Labedaea rhizosphaerae.
